MapMan bin: Chromatin organisation > post-translational histone modification > histone acetylation > NuA4 histone acetyltransferase complex > Piccolo module > acetyltransferase component HAM
Species: Chenopodium quinoa
Database: MapMan bin assignment (PLAZA 5.0)
Identifier: 12.3.1.1.1.3
Parent bin: Chromatin organisation > post-translational histone modification > histone acetylation > NuA4 histone acetyltransferase complex > Piccolo module

Genes assigned to this bin (2):
- LOC110713907 (histone acetyltransferase of the MYST family 1-like)
- LOC110725305 (histone acetyltransferase of the MYST family 1-like)
